EMBL GEMs Tumebacillus flagellatus GST4: Mannan Metabolism
Organism: Tumebacillus flagellatus GST4
3 reactions and 1 gene.
The model file names no subsystems; reactions are grouped by the subsystem or pathway that their identifiers have in BiGG, VMH, KEGG or MetaCyc, so a group may be only a fragment of its pathway.

- H2O + Mannotetraose → D-Mannose + Mannotriose (beta-1,4) in the cytosol. Mannase, encoded by WP_038087575.1.
- H2O + Mannotriose (beta-1,4) → D-Mannose + Mannobiose (beta-1,4) in the cytosol. Mannase, encoded by WP_038087575.1.
- H2O + Mannobiose (beta-1,4) → 2 D-Mannose in the cytosol. Mannase, encoded by WP_038087575.1.